A KEGG organism pathway
Organism: Mucilaginibacter mali (Prokaryotes > Bacteria > Bacteroidota > Mucilaginibacter)
Projected from a reference pathway through KEGG orthologs, so not all of it need apply to this organism.

Reaction sequence 1:
(1) D-Fructose 6-phosphate <=> D-Mannose 6-phosphate. D-Mannose 6-phosphate <=> D-Fructose 6-phosphate (R00772, EC 5.3.1.8). Catalysed by mannose-6-phosphate isomerase: HQ865_06960.
(2) D-Mannose 6-phosphate <=> D-Mannose 1-phosphate (R01818, EC 5.4.2.8). Catalysed by phosphomannomutase: glmM (HQ865_12600).
(3) D-Mannose 1-phosphate => GDP-mannose. GTP + D-Mannose 1-phosphate <=> Diphosphate + GDP-mannose (R00885, EC 2.7.7.13). Catalysed by mannose-1-phosphate guanylyltransferase: HQ865_08985.

Reaction sequence 2:
(1) GDP-mannose => GDP-4-dehydro-6-deoxy-D-mannose. GDP-mannose <=> GDP-4-dehydro-6-deoxy-D-mannose + H2O (R00888, EC 4.2.1.47). Catalysed by GDPmannose 4,6-dehydratase: gmd (HQ865_17370).
(2) GDP-4-dehydro-6-deoxy-D-mannose <=> GDP-6-deoxy-D-mannose. GDP-6-deoxy-D-mannose + NAD+ <=> GDP-4-dehydro-6-deoxy-D-mannose + NADH + H+ (R03397, EC 1.1.1.281). Catalysed by GDP-4-dehydro-6-deoxy-D-mannose reductase: HQ865_06420. Alternatively: GDP-6-deoxy-D-mannose + NADP+ <=> GDP-4-dehydro-6-deoxy-D-mannose + NADPH + H+ (R03399, EC 1.1.1.281). Catalysed by GDP-4-dehydro-6-deoxy-D-mannose reductase: HQ865_06420.

Further reactions:
  GDP-4-dehydro-6-deoxy-D-mannose => GDP-L-fucose. GDP-L-fucose + NADP+ <=> GDP-4-dehydro-6-deoxy-D-mannose + NADPH + H+ (R05692, EC 1.1.1.271). Catalysed by GDP-L-fucose synthase: HQ865_17365.
  D-Fructose => D-Fructose 6-phosphate. ATP + D-Fructose <=> ADP + D-Fructose 6-phosphate (R00760, EC 2.7.1.4). Catalysed by fructokinase: HQ865_03200.
  D-Fructose 6-phosphate => D-Fructose 1,6-bisphosphate. ATP + D-Fructose 6-phosphate <=> ADP + D-Fructose 1,6-bisphosphate (R00756, EC 2.7.1.11). Catalysed by 6-phosphofructokinase 1: pfkA (HQ865_11580), pfkA (HQ865_24545).
  D-Fructose 1,6-bisphosphate => D-Fructose 6-phosphate. D-Fructose 1,6-bisphosphate + H2O <=> D-Fructose 6-phosphate + Orthophosphate (R00762, EC 3.1.3.11). Catalysed by fructose-1,6-bisphosphatase I: fbp (HQ865_09885).
  D-Fructose 1,6-bisphosphate <=> D-Glyceraldehyde 3-phosphate. D-Fructose 1,6-bisphosphate <=> Glycerone phosphate + D-Glyceraldehyde 3-phosphate (R01068, EC 4.1.2.13). Catalysed by fructose-bisphosphate aldolase, class II: fbaA (HQ865_12565).
  D-Glyceraldehyde 3-phosphate <=> Glycerone phosphate (R01015, EC 5.3.1.1). Catalysed by triosephosphate isomerase (TIM): HQ865_14280.
  D-Fructose 1-phosphate <=> Glycerone phosphate + D-Glyceraldehyde (R02568, EC 4.1.2.13). Catalysed by fructose-bisphosphate aldolase, class II: fbaA.
  D-Mannose => D-Mannose 6-phosphate. Protein N(pi)-phospho-L-histidine + D-Mannose <=> Protein histidine + D-Mannose 6-phosphate (R02630, EC 2.7.1.191). Catalysed by mannose PTS system EIIC component: HQ865_12615.
  (Alginate)n <=> Oligouronide with 4-deoxy-alpha-L-erythro-hex-4-enopyranuronosyl group (R03706, EC 4.2.2.3). Catalysed by poly(beta-D-mannuronate) lyase: HQ865_07135, HQ865_10900, HQ865_24500.
  L-Rhamnose <=> L-Rhamnulose (R02437, EC 5.3.1.14). Catalysed by L-rhamnose isomerase / sugar isomerase: HQ865_08400.
  2,4-Diketo-3-deoxy-L-fuconate => (S)-Lactate. 2,4-Diketo-3-deoxy-L-fuconate + H2O <=> (S)-Lactate + Pyruvate (R10691, EC 3.7.1.26). Catalysed by 2,4-didehydro-3-deoxy-L-rhamnonate hydrolase: HQ865_21810, HQ865_23730.
  alpha-D-Glucose <=> D-Fructose (R00878, EC 5.3.1.5). Catalysed by xylose isomerase: xylA (HQ865_02855).
  D-Allose 6-phosphate <=> D-Allulose 6-phosphate (R09030, EC 5.3.1.6). Catalysed by ribose 5-phosphate isomerase B: rpiB (HQ865_23880).
  L-Fucose => L-Fucono-1,5-lactone. L-Fucose + NAD+ <=> L-Fucono-1,5-lactone + NADH + H+ (R08926, EC 1.1.1.122). Catalysed by D-threo-aldose 1-dehydrogenase: HQ865_11790.
  L-Fucono-1,5-lactone => L-Fuconate. L-Fucono-1,5-lactone + H2O <=> L-Fuconate (R10689, EC 3.1.1.120). Catalysed by L-fucono-1,5-lactonase: HQ865_21805.
  beta-L-Fucopyranose => L-Fucono-1,5-lactone. beta-L-Fucopyranose + NADP+ <=> L-Fucono-1,5-lactone + NADPH + H+ (R13105, EC 1.1.1.435). Catalysed by L-fucose dehydrogenase: HQ865_21800.

The pathway described above: Fructose and mannose metabolism - Mucilaginibacter mali
KEGG pathway mmab00051
Class: Metabolism > Carbohydrate metabolism

Modules complete in this genome:
  GDP-L-Fuc biosynthesis, GDP-Man => GDP-L-Fuc (M01016)
  GDP-Man biosynthesis, Fru-6P => GDP-Man (M01000)
  GDP-D-Rha biosynthesis, GDP-Man => GDP-D-Rha (M01018)
